Organism: Ogataea arabinofermentans. Proteins placed by automatic annotation (unreviewed entries).

Member: acyl-CoA oxidase (EC 1.3.3.6). Genes: CANARDRAFT_196125 (A0A1E4T4G8)
  a 2,3-saturated acyl-CoA + O2 = a (2E)-enoyl-CoA + H2O2 [RHEA:38959]

Pathway: peroxisomal fatty acid beta-oxidation (lipid metabolism) in Ogataea arabinofermentans.
